Organism: Thermococcus barossii. Proteins placed by automatic annotation (unreviewed entries).

Member: geranylgeranylglycerol-phosphate geranylgeranyltransferase (EC 2.5.1.42). Genes: ubiA (A3L01_00495, A0A2Z2MNF6)
  sn-3-O-(geranylgeranyl)glycerol 1-phosphate + (2E,6E,10E)-geranylgeranyl diphosphate = 2,3-bis-O-(geranylgeranyl)-sn-glycerol 1-phosphate + diphosphate [RHEA:18109]
Member: sn-glycerol-1-phosphate dehydrogenase (EC 1.1.1.261). Genes: egsA (A3L01_05960, A0A2Z2MSN1)
  sn-glycerol 1-phosphate + NADP(+) = dihydroxyacetone phosphate + NADPH + H(+) [RHEA:21416]
  sn-glycerol 1-phosphate + NAD(+) = dihydroxyacetone phosphate + NADH + H(+) [RHEA:21412]
Member: phosphoglycerol geranylgeranyltransferase (EC 2.5.1.41). Genes: A3L01_06055 (A0A2Z2MEI5)
  sn-glycerol 1-phosphate + (2E,6E,10E)-geranylgeranyl diphosphate = sn-3-O-(geranylgeranyl)glycerol 1-phosphate + diphosphate [RHEA:23404]
Member: CDP-2,3-bis-(O-geranylgeranyl)-sn-glycerol synthase (EC 2.7.7.67). Genes: carS (A3L01_08940, A0A2Z2MM38)
  2,3-bis-O-(geranylgeranyl)-sn-glycerol 1-phosphate + CTP + H(+) = CDP-2,3-bis-O-(geranylgeranyl)-sn-glycerol + diphosphate [RHEA:25690]
Member. Genes: A3L01_02245 (A0A2Z2MJN4)
  a 2,3-bis-O-phytanyl-sn-glycerol 1-phospholipid + 8 A = a 2,3-bis-O-(geranylgeranyl)-sn-glycerol 1-phospholipid + 8 AH2 [RHEA:64376]
  CDP-2,3-bis-O-(geranylgeranyl)-sn-glycerol + 8 AH2 = CDP-2,3-bis-O-(phytanyl)-sn-glycerol + 8 A [RHEA:84207]
  archaetidylserine + 8 AH2 = 2,3-bis-O-phytanyl-sn-glycero-3-phospho-L-serine + 8 A [RHEA:84215]
  2,3-bis-O-(phytanyl)-sn-glycerol 1-phosphate + 8 A = 2,3-bis-O-(geranylgeranyl)-sn-glycerol 1-phosphate + 8 AH2 [RHEA:64368]

Pathway: glycerophospholipid metabolism (membrane lipid metabolism) in Thermococcus barossii.
